Pyridoxal 5'-phosphate salvage in Marilutibacter maris

Class: Cofactor metabolism. Proteins placed by automatic annotation (unreviewed entries).

Sub-pathway: pyridoxal 5'-phosphate from pyridoxine 5'-phosphate
Step 1 of 1: pyridoxal 5'-phosphate synthase (EC 1.4.3.5). Genes: pdxH (C9I47_0809, A0A2U9TEA0)
  pyridoxine 5'-phosphate + O2 = pyridoxal 5'-phosphate + H2O2 [RHEA:15149]
  pyridoxamine 5'-phosphate + O2 + H2O = pyridoxal 5'-phosphate + H2O2 + NH4(+) [RHEA:15817]
